MapMan bin: Protein modification > phosphorylation > TKL protein kinase superfamily > protein kinase (Extensin)
Species: Actinidia chinensis
Database: MapMan bin assignment (PLAZA 5.0)
Identifier: 18.4.1.18
Parent bin: Protein modification > phosphorylation > TKL protein kinase superfamily

Genes assigned to this bin (8):
- Actinidia03639
- Actinidia19137
- Actinidia19798
- Actinidia21763
- Actinidia23611
- Actinidia29903
- Actinidia30112
- Actinidia37565
